AMP biosynthesis via de novo pathway in Enterococcus sulfureus ATCC 49903

Class: Purine metabolism. Proteins placed by automatic annotation (unreviewed entries).

Sub-pathway: AMP from IMP
Step 1 of 2: adenylosuccinate synthase (EC 6.3.4.4). Genes: purA (I573_00796, S0L003)
  IMP + L-aspartate + GTP = N(6)-(1,2-dicarboxyethyl)-AMP + GDP + phosphate + 2 H(+) [RHEA:15753]
Step 2 of 2: adenylosuccinate lyase (EC 4.3.2.2). Genes: I573_01757 (S0NRB7)
  N(6)-(1,2-dicarboxyethyl)-AMP = fumarate + AMP [RHEA:16853]
  (2S)-2-[5-amino-1-(5-phospho-beta-D-ribosyl)imidazole-4-carboxamido]succinate = 5-amino-1-(5-phospho-beta-D-ribosyl)imidazole-4-carboxamide + fumarate [RHEA:23920]
